EMBL GEMs Tessaracoccus bendigoensis DSM 12906: Glycolysis / Gluconeogenesis
Organism: Tessaracoccus bendigoensis DSM 12906
25 reactions and 34 genes.
The model file names no subsystems; reactions are grouped by the subsystem or pathway that their identifiers have in BiGG, VMH, KEGG or MetaCyc, so a group may be only a fragment of its pathway.

1. Alcohol dehydrogenase (ethanol, NADP), EC 1.1.1.1, 1.1.1.184, 1.1.1.2
   Ethanol + NADP+ ⇌ Acetaldehyde + H+ + NADPH  (cytosol)
   Genes: WP_073186542.1

2. Enolase, EC 4.2.1.11
   D-Glycerate 2-phosphate ⇌ H2O + Phosphoenolpyruvate  (cytosol)
   Genes: WP_073188115.1

3. Pyruvate kinase, EC 2.7.1.40
   ADP + H+ + Phosphoenolpyruvate → ATP + Pyruvate  (cytosol)
   Genes: WP_073185817.1

4. L-lactate dehydrogenase, EC 1.1.1.27
   L-Lactate + NAD+ ⇌ H+ + NADH + Pyruvate  (cytosol)
   Genes: WP_073186638.1

5. Pyruvate dehydrogenase, EC 2.3.1.12
   CoA + NAD+ + Pyruvate → Acetyl-CoA + CO2 + NADH  (cytosol)
   Genes: WP_073185765.1 and WP_073187318.1 and WP_084189472.1

6. Pyruvate-ferredoxin oxidoreductase, EC 1.2.7.1, 1.2.7.11
   CoA + Pyruvate + 2 Oxidized ferredoxin → Acetyl-CoA + CO2 + H+ + 2 Reduced ferredoxin  (cytosol)
   Genes: WP_073190289.1

7. Phosphoenolpyruvate synthase, EC 2.7.9.2
   ATP + H2O + Pyruvate → AMP + 2 H+ + Phosphoenolpyruvate + Phosphate  (cytosol)
   Genes: WP_073186853.1

8. Glucose 6 phosphate isomerase, EC 5.3.1.9
   Beta D glucose 6 phosphate ⇌ D-Fructose 6-phosphate  (cytosol)

9. Phosphofructokinase, EC 2.7.1.11
   ATP + D-Fructose 6-phosphate → ADP + D-Fructose 1,6-bisphosphate + H+  (cytosol)
   Genes: WP_073187282.1 or WP_073188620.1 or WP_073189430.1

10. Fructose-bisphosphate aldolase, EC 4.1.2.13
   D-Fructose 1,6-bisphosphate ⇌ Dihydroxyacetone phosphate + Glyceraldehyde 3-phosphate  (cytosol)
   Genes: WP_073186616.1 or WP_073186848.1

11. Triose-phosphate isomerase, EC 5.3.1.1
   Dihydroxyacetone phosphate ⇌ Glyceraldehyde 3-phosphate  (cytosol)
   Genes: WP_073189887.1 or WP_073189889.1

12. Glyceraldehyde-3-phosphate dehydrogenase, EC 1.2.1.59
   Glyceraldehyde 3-phosphate + NAD+ + Phosphate ⇌ 3-Phospho-D-glyceroyl phosphate + H+ + NADH  (cytosol)
   Genes: WP_073186938.1 or WP_073189901.1

13. Phosphoglycerate kinase, EC 2.7.2.3
   3-Phospho-D-glycerate + ATP ⇌ 3-Phospho-D-glyceroyl phosphate + ADP  (cytosol)
   Genes: WP_073189887.1

14. Glucose-6-phosphate isomerase, EC 5.3.1.9
   D-Glucose 6-phosphate ⇌ D-Fructose 6-phosphate  (cytosol)
   Genes: WP_073188608.1

15. Glycine-cleavage complex, EC 1.8.1.4
   NAD+ + Dihydrolipolprotein → H+ + NADH + Lipoylprotein  (cytosol)
   Genes: WP_073185763.1

16. PEPCK re, EC 4.1.1.32
   GTP + Oxaloacetate → CO2 + GDP + Phosphoenolpyruvate  (cytosol)
   Genes: WP_073186666.1 or WP_073187763.1

17. Phosphoglycerate mutase, EC 5.4.2.12
   D-Glycerate 2-phosphate ⇌ 3-Phospho-D-glycerate  (cytosol)
   Genes: WP_073185366.1 or WP_084189712.1

18. Glucose-6-phosphate phosphatase, EC 3.1.3.9
   D-Glucose 6-phosphate + H2O → D-Glucose + Phosphate  (cytosol)
   Genes: WP_084189662.1

19. Hexokinase (D-glucose:ATP), EC 2.7.1.2
   ATP + D-Glucose → ADP + D-Glucose 6-phosphate + H+  (cytosol)
   Genes: WP_073186700.1 or WP_073189091.1 or WP_073189706.1 or WP_084189313.1

20. 1,4-alpha-glucan branching enzyme (glycogen -> bglycogen), EC 2.4.1.18
   Glycogen → Branching glycogen  (cytosol)
   Genes: WP_073186200.1

21. Glycogen phosphorylase, EC 2.4.1.1
   Branching glycogen + Phosphate → D-Glucose 1-phosphate  (cytosol)
   Genes: WP_073186632.1

22. Glucose-1-phosphate adenylyltransferase, EC 2.7.7.27
   ATP + D-Glucose 1-phosphate + H+ → ADPglucose + Diphosphate  (cytosol)
   Genes: WP_073186733.1

23. Glycogen synthase (ADPGlc), EC 2.4.1.21
   ADPglucose → ADP + Glycogen + H+  (cytosol)
   Genes: WP_073189275.1

24. Glycogen phosphorylase
   Glycogen + Phosphate → D-Glucose 1-phosphate  (cytosol)
   Genes: WP_073186200.1 or WP_073186632.1

25. Glycogen debranching enzyme (bglycogen -> glycogen), EC 2.4.1.18
   Branching glycogen → Glycogen  (cytosol)
   Genes: WP_073186197.1